Guanine degradation in Ornithinicoccus hortensis

Class: Purine metabolism. Proteins placed by automatic annotation (unreviewed entries).

Sub-pathway: xanthine from guanine
Step 1 of 1: guanine deaminase (EC 3.5.4.3). Genes: FB467_0170 (A0A542YLY5)
  guanine + H2O + H(+) = xanthine + NH4(+) [RHEA:14665]
